superpathway of pyrimidine nucleobases salvage

Organism: Oryza meridionalis
Source: OmeridionalisCyc enzyme list, placed on PMN pathways by enzyme name (computationally predicted pathway/genome database)

Identifier: PWY-7208
Pathway class: Pyrimidine Nucleotide Salvage
Sub-pathways: pyrimidine nucleobases salvage I; UTP and CTP de novo biosynthesis
Evidence in the reference record: computational

Summary (from the reference record of this pathway):
General Background The essential ribonucleoside triphosphates (UTP and CTP) can be synthesized either de novo (see superpathway of pyrimidine ribonucleotides de novo biosynthesis) or by utilizing free pyrimidine bases (uracil and cytosine) or their nucleosides (uridine and cytidine) by importing them from the environment. Both free bases and nucleosides can be imported into the cell by specialized transporters [PMID 8982282, 22616996, 22857534]. On the other hand, nucleotides (which are phosphorylated) can not be imported due to their negative charge, and thus can not be salvaged from the environment. Salvage is very important for many types of organisms and cells. Studies with the plant Arabidopsis thaliana showed that uracil salvage is necessary for early development [PMID 19563437] and that uridine salvage plays a crucial role in photoassimilate allocation and partioning [PMID 21828290]. The inability to salvage uracil caused a light-dependent dramatic pale-green to albino phenotype, dwarfism and the inability to produce viable progeny in loss-of-function mutants [PMID 19563437]. In mammals it is generally accepted that only the liver and kidney maintain de novo pyrimidine and purine synthesis, and supply other tissues and organs, including the brain, with pyrimidine nucleosides (mainly uridine) and purine nucleosides and bases for nucleotide synthesis [PMID 11782482, 15772079, 16769123]. Any of the pyrimidine bases and pyrimidine nucleosides can in theory serve as a total source of pyrimidine for ribonucleoside triphosphates biosynthesis (and subsequently for deoxyribonucleoside triphosphates synthesis). It is well documented that yeast prefer to salvage nucleobases, while animals prefer the salvage of nucleosides. About This Pathway The key enzyme in the salvage of the pyrimidine nucleobase uracil is (uracil phosphoribosyltransferase (EC 2.4.2.9) (UPRT), which transfers a phosphoribosyl group from 5-phospho-α-D-ribose 1-diphosphate (PRPP) to uracil, generating UMP in a single step. The enzyme is found in archaea, bacteria, lower eukaryotes and plants [PMID 16660311, 216696, 2189783, 8856065, 11773618, 14658380]. This pathway was shown to be the major route for uracil salvage in potato tubers [PMID 12244448]. Mammals lack the enzyme, and thereby are unable to perform the one-step salvage of uracil [PMID 15685165] and are limited to recycling pyrimidine nucleosides via uridine kinases (see pyrimidine ribonucleosides salvage I). Some archaea, bacteria and lower eukaryotes that possess the enzyme cytosine deaminase (EC 3.5.4.1) are also able to salvage exogenously supplied cytosine by converting it to uracil (see pyrimidine nucleobases salvage II). Once the nucleobases are converted to UMP, it can be phosphorylated to form the RNA building blocks UTP and CTP by the enzymes that participate in the de novo biosynthetic pathway, as described in the pathway UTP and CTP de novo biosynthesis.

Reactions in order:
[pyrimidine nucleobases salvage I]
1. 5-phospho-α-D-ribose 1-diphosphate + uracil => diphosphate + UMP (EC 2.4.2.9; URACIL-PRIBOSYLTRANS-RXN)
   enzyme: uracil phosphoribosyltransferase, encoded by OMERI05G16500, OMERI07G04840, OMERI02G01180, OMERI11G08080
[UTP and CTP de novo biosynthesis]
2. ATP + UMP => ADP + UDP (EC 2.7.4.22, 2.7.4.14; RXN-12002)
   enzyme: UMP kinase, encoded by OMERI06G00520, OMERI06G07520, OMERI07G19180, OMERI04G00210, OMERI04G10080, OMERI01G41790
3. ATP + UDP => ADP + UTP (EC 2.7.4.6; UDPKIN-RXN)
   no enzyme is linked to this step in the database
4. ATP + UTP + L-glutamine + H2O => 2 H+ + ADP + phosphate + CTP + L-glutamate (EC 6.3.4.2; CTPSYN-RXN)
   enzyme: CTP synthetase, encoded by OMERI12G11090, OMERI01G20900, OMERI01G22750, OMERI03G30380, OMERI03G30440

Genes (15): OMERI05G16500, OMERI07G04840, OMERI02G01180, OMERI11G08080, OMERI06G00520, OMERI06G07520, OMERI07G19180, OMERI04G00210, OMERI04G10080, OMERI01G41790, OMERI12G11090, OMERI01G20900, OMERI01G22750, OMERI03G30380, OMERI03G30440
